EMBL GEMs Bacillus niameyensis SIT3: Anaplerotic Reactions
Organism: Bacillus niameyensis SIT3
3 reactions and 4 genes.
The model file names no subsystems; reactions are grouped by the subsystem or pathway that their identifiers have in BiGG, VMH, KEGG or MetaCyc, so a group may be only a fragment of its pathway.

1. Malic enzyme (NADP) (ME2), EC 1.1.1.40
   L-Malate + Nicotinamide adenine dinucleotide phosphate => CO2 + Nicotinamide adenine dinucleotide phosphate - reduced + Pyruvate  (cytosol)
   Genes: WP_062104295.1

2. Inorganic diphosphatase (PPA), EC 3.6.1.1
   H2O + Diphosphate => H+ + 2 Phosphate  (cytosol)
   Genes: WP_062104287.1 or WP_062106985.1

3. Phosphoenolpyruvate carboxylase (PPC), EC 4.1.1.31
   CO2 + H2O + Phosphoenolpyruvate => H+ + Oxaloacetate + Phosphate  (cytosol)
   Genes: WP_062104988.1

Genes: WP_062104295.1, WP_062104287.1, WP_062106985.1, WP_062104988.1